A KEGG organism pathway
Organism: Nocardia sputorum (Prokaryotes > Bacteria > Actinomycetota > Nocardia)
Projected from a reference pathway through KEGG orthologs, so not all of it need apply to this organism.

Reaction sequence 1:
1) 3-Phospho-D-glycerate => 3-Phosphonooxypyruvate. 3-Phospho-D-glycerate + NAD+ <=> 3-Phosphonooxypyruvate + NADH + H+ (R01513, EC 1.1.1.95). Catalysed by D-3-phosphoglycerate dehydrogenase / 2-oxoglutarate reductase: IFM12276_14260.
2) 3-Phosphonooxypyruvate => O-Phospho-L-serine. O-Phospho-L-serine + 2-Oxoglutarate <=> 3-Phosphonooxypyruvate + L-Glutamate (R04173, EC 2.6.1.52). Catalysed by phosphoserine aminotransferase: serC (IFM12276_03980).
3) O-Phospho-L-serine => L-Serine. O-Phospho-L-serine + H2O <=> L-Serine + Orthophosphate (R00582, EC 3.1.3.3). Catalysed by phosphoserine phosphatase: IFM12276_13110.

Reaction sequence 2:
1) 5-Amino-6-(1-D-ribitylamino)uracil => 5-Amino-5-(4-hydroxybenzyl)-6-(D-ribitylimino)-5,6-dihydrouracil. 5-Amino-6-(1-D-ribitylamino)uracil + L-Tyrosine + S-Adenosyl-L-methionine <=> 5-Amino-5-(4-hydroxybenzyl)-6-(D-ribitylimino)-5,6-dihydrouracil + Iminoglycine + L-Methionine + 5'-Deoxyadenosine (R12161, EC 2.5.1.147). Catalysed by FO synthase: IFM12276_07970.
2) 5-Amino-5-(4-hydroxybenzyl)-6-(D-ribitylimino)-5,6-dihydrouracil => 7,8-Didemethyl-8-hydroxy-5-deazariboflavin. 5-Amino-5-(4-hydroxybenzyl)-6-(D-ribitylimino)-5,6-dihydrouracil + S-Adenosyl-L-methionine <=> 7,8-Didemethyl-8-hydroxy-5-deazariboflavin + Ammonia + L-Methionine + 5'-Deoxyadenosine (R12162, EC 4.3.1.32). Catalysed by FO synthase: IFM12276_07970.
3) New starting compound: (2S)-2-Phospholactate => (2S)-Lactyl-2-diphospho-5'-guanosine. (2S)-2-Phospholactate + GTP <=> (2S)-Lactyl-2-diphospho-5'-guanosine + Diphosphate (R09397, EC 2.7.7.68). Catalysed by 2-phospho-L-lactate/phosphoenolpyruvate guanylyltransferase: cofC (IFM12276_14390).
4) (2S)-Lactyl-2-diphospho-5'-guanosine + 7,8-Didemethyl-8-hydroxy-5-deazariboflavin => Coenzyme F420-0. 7,8-Didemethyl-8-hydroxy-5-deazariboflavin + (2S)-Lactyl-2-diphospho-5'-guanosine <=> Coenzyme F420-0 + GMP (R09398, EC 2.7.8.28). Catalysed by LPPG:FO 2-phospho-L-lactate transferase: cofD (IFM12276_09350).
5) Coenzyme F420-0 => Coenzyme F420-1. Coenzyme F420-0 + GTP + L-Glutamate <=> Coenzyme F420-1 + GDP + Orthophosphate (R09399, EC 6.3.2.31). Catalysed by dehydro coenzyme F420 reductase / coenzyme F420-0:L-glutamate ligase / coenzyme F420-1:gamma-L-glutamate ligase: fbiB (IFM12276_09360).
6) Coenzyme F420-1 => Coenzyme F420. Coenzyme F420-1 + GTP + L-Glutamate <=> Coenzyme F420 + GDP + Orthophosphate (R09400, EC 6.3.2.34). Catalysed by dehydro coenzyme F420 reductase / coenzyme F420-0:L-glutamate ligase / coenzyme F420-1:gamma-L-glutamate ligase: fbiB.

Reaction sequence 3 (genes listed for only part of it):
1) D-Ribulose 5-phosphate + Formaldehyde => D-arabino-Hex-3-ulose 6-phosphate. Reaction R05338. No gene is listed for this step.
2) D-arabino-Hex-3-ulose 6-phosphate => D-Fructose 6-phosphate. Reaction R05339. No gene is listed for this step.
3) D-Fructose 6-phosphate => D-Fructose 1,6-bisphosphate. ATP + D-Fructose 6-phosphate <=> ADP + D-Fructose 1,6-bisphosphate (R00756, EC 2.7.1.11). Catalysed by ATP-dependent phosphofructokinase / diphosphate-dependent phosphofructokinase: pfkA (IFM12276_13750).
4) D-Fructose 1,6-bisphosphate <=> D-Glyceraldehyde 3-phosphate. D-Fructose 1,6-bisphosphate <=> Glycerone phosphate + D-Glyceraldehyde 3-phosphate (R01068, EC 4.1.2.13). Catalysed by fructose-bisphosphate aldolase, class II: fbaA_1 (IFM12276_58510), fbaA_2 (IFM12276_60190).

Further reactions:
* Glycine => L-Serine. 5,10-Methylenetetrahydrofolate + Glycine + H2O <=> Tetrahydrofolate + L-Serine (R00945, EC 2.1.2.1). Catalysed by glycine hydroxymethyltransferase: glyA (IFM12276_07050).
* 2-Phospho-D-glycerate <=> Phosphoenolpyruvate. 2-Phospho-D-glycerate <=> Phosphoenolpyruvate + H2O (R00658, EC 4.2.1.11). Catalysed by enolase 1/2/3: eno (IFM12276_06610).
* Phosphoenolpyruvate => Oxaloacetate. Orthophosphate + Oxaloacetate <=> H2O + Phosphoenolpyruvate + CO2 (R00345, EC 4.1.1.31). Catalysed by phosphoenolpyruvate carboxylase: ppc (IFM12276_42640).
* Oxaloacetate => (S)-Malate. (S)-Malate + NAD+ <=> Oxaloacetate + NADH + H+ (R00342, EC 1.1.1.37). Catalysed by malate dehydrogenase: mdh (IFM12276_19220).
* Acetate <=> Acetyl phosphate. ATP + Acetate <=> ADP + Acetyl phosphate (R00315, EC 2.7.2.1). Catalysed by acetate kinase: ackA (IFM12276_59880).
* Acetyl phosphate <=> Acetyl-CoA. Acetyl-CoA + Orthophosphate <=> CoA + Acetyl phosphate (R00230, EC 2.3.1.8). Catalysed by phosphate acetyltransferase: IFM12276_59890.
* Acetate <=> Acetyl-CoA. ATP + Acetate + CoA <=> AMP + Diphosphate + Acetyl-CoA (R00235, EC 6.2.1.1). Catalysed by acetyl-CoA synthetase: IFM12276_15070, acsA (IFM12276_44160).
* (2R)-O-Phospho-3-sulfolactate => (2R)-3-Sulfolactate. (2R)-O-Phospho-3-sulfolactate + H2O <=> (2R)-3-Sulfolactate + Orthophosphate (R05789, EC 3.1.3.71). Catalysed by 2-phosphosulfolactate phosphatase: IFM12276_26330.
* (2R)-3-Sulfolactate => 3-Sulfopyruvate. (2R)-3-Sulfolactate + NAD+ <=> 3-Sulfopyruvate + NADH + H+ (R07136, EC 1.1.1.37). Catalysed by malate dehydrogenase: mdh.
* D-Fructose 1,6-bisphosphate => D-Fructose 6-phosphate. D-Fructose 1,6-bisphosphate + H2O <=> D-Fructose 6-phosphate + Orthophosphate (R00762, EC 3.1.3.11). Catalysed by fructose-1,6-bisphosphatase I / sedoheptulose-1,7-bisphosphatase: fbp (IFM12276_26870); fructose-1,6-bisphosphatase II: glpX (IFM12276_07210).
* L-Serine => 5,10-Methylenetetrahydromethanopterin. L-Serine + 5,6,7,8-Tetrahydromethanopterin <=> 5,10-Methylenetetrahydromethanopterin + Glycine + H2O (R09099, EC 2.1.2.1). Catalysed by glycine hydroxymethyltransferase: glyA.
* 2-Phospho-D-glycerate <=> 3-Phospho-D-glycerate (R01518, EC 5.4.2.11). Catalysed by 2,3-bisphosphoglycerate-dependent phosphoglycerate mutase: IFM12276_26420, gpm (IFM12276_57680).
* Phosphoenolpyruvate => Enolpyruvoyl-2-diphospho-5'-guanosine. Phosphoenolpyruvate + GTP <=> Enolpyruvoyl-2-diphospho-5'-guanosine + Diphosphate (R12646, EC 2.7.7.105). Catalysed by 2-phospho-L-lactate/phosphoenolpyruvate guanylyltransferase: cofC.
* Enolpyruvoyl-2-diphospho-5'-guanosine + 7,8-Didemethyl-8-hydroxy-5-deazariboflavin => Dehydro coenzyme F420-0. Enolpyruvoyl-2-diphospho-5'-guanosine + 7,8-Didemethyl-8-hydroxy-5-deazariboflavin <=> GMP + Dehydro coenzyme F420-0 (R12648, EC 2.7.8.28). Catalysed by LPPG:FO 2-phospho-L-lactate transferase: cofD.
* Dehydro coenzyme F420-0 => Coenzyme F420-0. Coenzyme F420-0 + FMN <=> Dehydro coenzyme F420-0 + Reduced FMN (R12720, EC 1.3.8.17). Catalysed by dehydro coenzyme F420 reductase / coenzyme F420-0:L-glutamate ligase / coenzyme F420-1:gamma-L-glutamate ligase: fbiB.
* S-(Hydroxymethyl)glutathione => S-Formylglutathione. S-(Hydroxymethyl)glutathione + NAD+ <=> S-Formylglutathione + NADH + H+ (R06983, EC 1.1.1.284). Catalysed by S-(hydroxymethyl)glutathione dehydrogenase / alcohol dehydrogenase: IFM12276_46460.

Compounds on the reference map, across all species:
CO2; Pyruvate; Acetyl-CoA; Acetate; Oxaloacetate; Glycine; Glyoxylate; Formate; L-Serine; Formaldehyde; Phosphoenolpyruvate; L-Tyrosine; D-Fructose 6-phosphate; Tetrahydrofolate; Glycerone phosphate; D-Glyceraldehyde 3-phosphate; Methanol; 5,10-Methylenetetrahydrofolate; (S)-Malate; Hydroxypyruvate; Glycerone; 3-Phospho-D-glycerate; D-Ribulose 5-phosphate; Methylamine; Acetyl phosphate; D-Xylulose 5-phosphate; CO; D-Glycerate; 2-Oxoadipate; D-Fructose 1,6-bisphosphate; Tyramine; Dimethylamine; Trimethylamine; Sulfoacetaldehyde; 2-Phospho-D-glycerate; Methanofuran; Coenzyme F420; Formylmethanofuran; O-Phospho-L-serine; S-Formylglutathione; N-Methyl-L-glutamate; Reduced coenzyme F420; Trimethylamine N-oxide; 5,6,7,8-Tetrahydromethanopterin; 5-Formyl-5,6,7,8-tetrahydromethanopterin; Methane; 3-Phosphonooxypyruvate; Coenzyme M; 2-(Methylthio)ethanesulfonate; 5,10-Methenyltetrahydromethanopterin; L-Malyl-CoA; 5,10-Methylenetetrahydromethanopterin; 5-Methyl-5,6,7,8-tetrahydromethanopterin; Coenzyme B; 5-Amino-6-(1-D-ribitylamino)uracil; Coenzyme M 7-mercaptoheptanoylthreonine-phosphate heterodisulfide; 3-Sulfopyruvate; D-arabino-Hex-3-ulose 6-phosphate; (2R)-O-Phospho-3-sulfolactate; (2R)-3-Sulfolactate; S-(Hydroxymethyl)glutathione; (R)-(Homo)2-citrate; 2-Oxopimelate; 2-Oxosuberate; 7-Oxoheptanoic acid; 7-Mercaptoheptanoic acid; 7-Mercaptoheptanoylthreonine; (-)-threo-Iso(homo)2-citrate; (R)-(Homo)3-citrate; (-)-threo-Iso(homo)3-citrate; 5-Methyl-H4SPT; Tetrahydrosarcinapterin; Coenzyme F420-3; Coenzyme F420-1; Coenzyme F420-0; 7,8-Didemethyl-8-hydroxy-5-deazariboflavin; (2S)-Lactyl-2-diphospho-5'-guanosine; (2S)-2-Phospholactate; cis-(Homo)2-aconitate; cis-(Homo)3-aconitate; gamma-Glutamyltyramine; (5-Formylfuran-3-yl)methyl phosphate; [5-(Aminomethyl)furan-3-yl]methyl phosphate; [5-(Aminomethyl)furan-3-yl]methyl diphosphate; (4-{4-[2-(gamma-L-Glutamylamino)ethyl]phenoxymethyl}furan-2-yl)methanamine; 5-Amino-5-(4-hydroxybenzyl)-6-(D-ribitylimino)-5,6-dihydrouracil; Dehydro coenzyme F420-0; Enolpyruvoyl-2-diphospho-5'-guanosine

The pathway described above: Methane metabolism - Nocardia sputorum
KEGG pathway nspu00680
Class: Metabolism > Energy metabolism

Methane is metabolized principally by methanotrophs and methanogens in the global carbon cycle. Methanotrophs consume methane as the only source of carbon, while methanogens produce methane as a metabolic byproduct. Methylotrophs, which are microorganisms that can obtain energy for growth by oxidizing one-carbon compounds, such as methanol and methane, are situated between methanotrophs and methanogens. Methanogens can obtain energy for growth by converting a limited number of substrates to methane under anaerobic conditions. Three types of methanogenic pathways are known: CO2 to methane, methanol to methane, and acetate to methane. Methanogens use 2-mercaptoethanesulfonate (CoM; coenzyme M) as the terminal methyl carrier in methanogenesis and have four enzymes for CoM biosynthesis. Coenzyme B-Coenzyme M heterodisulfide reductase (Hdr), requiring for the final reaction steps of methanogenic pathway, is divided into two types: cytoplasmic HdrABC in most methanogens and membrane-bound HdrED in Methanosarcina species. In methanotrophs and methyltrophs methane is oxidized to form formaldehyde, which is at the diverging point for further oxidation to CO2 for energy source and assimilation for biosynthesis. There are three pathways that convert formaldehyde to C2 or C3 compounds: serine pathway, ribulose monophosphate pathway, and xylulose monophosphate pathway. The first two pathways are found in prokaryotes and the third is found in yeast. As a special case of methylotrophs, various amines can be used as carbon sources in trimethylamine metabolism.

Modules complete in this genome:
* Serine biosynthesis, glycerate-3P => serine (M00020)

Related pathways:
* Glycolysis / Gluconeogenesis; Pentose phosphate pathway; Glycine, serine and threonine metabolism; Lysine biosynthesis; Glyoxylate and dicarboxylate metabolism; Other carbon fixation pathways; Riboflavin metabolism; Folate biosynthesis; Nitrogen metabolism; Sulfur metabolism
